Phosphonate and phosphinate metabolism in Vanderwaltozyma polyspora (strain ATCC 22028 / DSM 70294)
Subsystem of Path2Models BMID000000141755, a genome-scale metabolic model of Vanderwaltozyma polyspora (strain ATCC 22028 / DSM 70294). It holds 1 reaction and 1 gene.
The model assigns no subsystems; reactions are grouped by the KEGG pathway of their KEGG reaction, so a group may be only a fragment of its pathway. Arrows are two-way because the pipeline did not curate directions.

1. CTP:ethanolamine-phosphate cytidylyltransferase (MNXR55321_i), EC 2.7.7.14
   H(+) + diphosphate(3-) + CMP-2-aminoethylphosphonate ⇌ (2-aminoethyl)phosphonic acid zwitterion + CTP(3-)  (intracellular)
   Genes: ECT1
   KEGG R04247